NADH dehydrogenase in Capnocytophaga canimorsus Cc5

Genome GCF_000220625.1 (Bacteroidota); 1 of 15 orthologous groups present.

- NuoL, Membrane H+-translocase/NADH:ubiquinone oxidoreductase subunit 5 (chain L)/Multisubunit Na+/H+ antiporter, MnhA subunit (COG1009; EC 7.1.1.2): CCAN_RS07805 (WP_013997753.1, 769 aa)
  a ubiquinone + NADH + 5 H(+)(in) = a ubiquinol + NAD(+) + 4 H(+)(out)
Not found in this genome: NuoB (COG0377), NuoD (COG0649), NuoK (COG0713), NuoA (COG0838), NuoJ (COG0839), NuoC (COG0852), NuoH (COG1005), NuoN (COG1007), NuoM (COG1008), NuoG (COG1034), NuoI (COG1143), NuoF (COG1894), NuoE (COG1905), NDUFA12 (COG3761)
